# Aminoacyl-tRNA biosynthesis - Eubacterium limosum
KEGG pathway elim00970
Organism: Eubacterium limosum (Prokaryotes > Bacteria > Clostridia > Eubacterium)
The steps and any description are KEGG's general ones. This genome's genes are matched to them by orthology.
Class: Genetic Information Processing > Translation

[Reactions]
L-Asparaginyl-tRNA(Asn) => L-Aspartyl-tRNA(Asn). L-Asparaginyl-tRNA(Asn) + L-Glutamate + Orthophosphate + ADP <=> L-Aspartyl-tRNA(Asn) + L-Glutamine + ATP + H2O (R04212, EC 6.3.5.6). Catalysed by aspartyl-tRNA(Asn)/glutamyl-tRNA(Gln) amidotransferase subunit A: gatA (B2M23_12430).
L-Glutamate => L-Glutamyl-tRNA(Gln). ATP + L-Glutamate + tRNA(Gln) <=> AMP + Diphosphate + L-Glutamyl-tRNA(Gln) (R03651, EC 6.1.1.24). Catalysed by nondiscriminating glutamyl-tRNA synthetase: B2M23_08795.
Glutaminyl-tRNA => L-Glutamyl-tRNA(Gln). Glutaminyl-tRNA + L-Glutamate + Orthophosphate + ADP <=> L-Glutamyl-tRNA(Gln) + L-Glutamine + ATP + H2O (R03905, EC 6.3.5.7). Catalysed by aspartyl-tRNA(Asn)/glutamyl-tRNA(Gln) amidotransferase subunit A: gatA.
L-Glutamate => L-Glutamyl-tRNA(Glu). tRNA(Glu) + L-Glutamate + ATP <=> L-Glutamyl-tRNA(Glu) + Diphosphate + AMP (R05578, EC 6.1.1.24). Catalysed by nondiscriminating glutamyl-tRNA synthetase: B2M23_08795.

[Other genes on the map]
B2M23_07420: tRNA-Ala [K14218]
B2M23_12585: tRNA-Ala [K14218]
B2M23_12590: tRNA-Ala [K14218]
B2M23_14355: tRNA-Ala [K14218]
B2M23_14360: tRNA-Ala [K14218]
B2M23_01845: tRNA-Arg [K14219]
B2M23_08445: tRNA-Arg [K14219]
B2M23_12460: tRNA-Arg [K14219]
B2M23_19665: tRNA-Arg [K14219]
B2M23_12610: tRNA-Asn [K14220]
B2M23_14380: tRNA-Asn [K14220]
B2M23_10395: tRNA-Asp [K14221]
B2M23_12620: tRNA-Asp [K14221]
B2M23_14390: tRNA-Asp [K14221]
B2M23_10410: tRNA-Cys [K14222]
B2M23_01625: tRNA-Gln [K14223]
B2M23_12470: tRNA-Gln [K14223]
B2M23_07535: tRNA-Glu [K14224]
B2M23_12615: tRNA-Glu [K14224]
B2M23_14385: tRNA-Glu [K14224]
B2M23_10405: tRNA-Gly [K14225]
B2M23_10425: tRNA-Gly [K14225]
B2M23_12455: tRNA-Gly [K14225]
B2M23_12665: tRNA-Gly [K14225]
B2M23_12465: tRNA-His [K14226]
B2M23_12595: tRNA-Ile [K14227]
B2M23_14365: tRNA-Ile [K14227]
B2M23_00560: tRNA-Leu [K14228]
B2M23_07520: tRNA-Leu [K14228]
B2M23_12385: tRNA-Leu [K14228]
B2M23_12660: tRNA-Leu [K14228]
B2M23_18380: tRNA-Leu [K14228]
B2M23_12475: tRNA-Lys [K14229]
B2M23_12625: tRNA-Lys [K14229]
B2M23_13665: tRNA-Lys [K14229]
B2M23_14405: tRNA-Lys [K14229]
B2M23_07525: tRNA-Met [K14230]
B2M23_07530: tRNA-Met [K14230]
B2M23_12280: tRNA-Met [K14230]
B2M23_10400: tRNA-Phe [K14231]
B2M23_12285: tRNA-Phe [K14231]
B2M23_00685: tRNA-Pro [K14232]
B2M23_09945: tRNA-Pro [K14232]
B2M23_12275: tRNA-Pro [K14232]
B2M23_02385: tRNA-Ser [K14233]
B2M23_04110: tRNA-Ser [K14233]
B2M23_04115: tRNA-Ser [K14233]
B2M23_04380: tRNA-Ser [K14233]
B2M23_18225: tRNA-Ser [K14233]
B2M23_06320: tRNA-Thr [K14234]
B2M23_09845: tRNA-Thr [K14234]
B2M23_12630: tRNA-Thr [K14234]
B2M23_14395: tRNA-Thr [K14234]
B2M23_13670: tRNA-Trp [K14235]
B2M23_06315: tRNA-Tyr [K14236]
B2M23_12635: tRNA-Tyr [K14236]
B2M23_14400: tRNA-Tyr [K14236]
B2M23_02090: tRNA-Val [K14237]
B2M23_07540: tRNA-Val [K14237]
B2M23_10390: tRNA-Val [K14237]
B2M23_12435: aspartyl/glutamyl-tRNA amidotransferase subunit
B2M23_12425: aspartyl/glutamyl-tRNA(Asn/Gln) amidotransferase subunit
